A KEGG organism pathway
Organism: Anoxybacillus gonensis (Prokaryotes > Bacteria > Bacilli > Anoxybacillus)
Genes are placed on KEGG's reference pathway by orthology. The organism may not use every step.
Only part of this genome's gene assignments is listed here.

[Reaction sequence 1]
(1) Acetyl-CoA <=> Acetyl phosphate. Acetyl-CoA + Orthophosphate <=> CoA + Acetyl phosphate (R00230, EC 2.3.1.8). Catalysed by phosphate acetyltransferase: eutD (AFK25_14115).
(2) Acetyl phosphate <=> Acetate. ATP + Acetate <=> ADP + Acetyl phosphate (R00315, EC 2.7.2.1). Catalysed by acetate kinase: AFK25_11730.

[Reaction sequence 2 (genes listed for only part of it)]
(1) Acetyl-CoA => Pyruvate. 2 Reduced ferredoxin + Acetyl-CoA + CO2 + 2 H+ <=> 2 Oxidized ferredoxin + Pyruvate + CoA (R01196, EC 1.2.7.1, 1.2.7.11). Catalysed by pyruvate ferredoxin oxidoreductase alpha subunit: AFK25_07875; pyruvate ferredoxin oxidoreductase gamma subunit: AFK25_07880; 2-oxoglutarate/2-oxoacid ferredoxin oxidoreductase subunit alpha: AFK25_06755; 2-oxoglutarate/2-oxoacid ferredoxin oxidoreductase subunit beta: AFK25_06760.
(2) Pyruvate => Phosphoenolpyruvate. Reaction R00199 or R00206.
(3) Phosphoenolpyruvate => Oxaloacetate. Reaction R00345.
Alternative to steps 2-3: Pyruvate => Oxaloacetate. ATP + Pyruvate + HCO3- <=> ADP + Orthophosphate + Oxaloacetate (R00344, EC 6.4.1.1). Catalysed by pyruvate carboxylase: AFK25_05000.
(4) Oxaloacetate => (S)-Malate. (S)-Malate + NAD+ <=> Oxaloacetate + NADH + H+ (R00342, EC 1.1.1.37). Catalysed by malate dehydrogenase: AFK25_11605.
(5) (S)-Malate <=> Fumarate. (S)-Malate <=> Fumarate + H2O (R01082, EC 4.2.1.2). Catalysed by fumarate hydratase, class I: AFK25_01805.
(6) Fumarate <=> Succinate. Quinone + Succinate <=> Hydroquinone + Fumarate (R02164, EC 1.3.5.1). Catalysed by succinate dehydrogenase flavoprotein subunit: sdhA (AFK25_11245); succinate dehydrogenase iron-sulfur subunit: sdhB (AFK25_11240).
(7) Succinate => Succinyl-CoA. ATP + Succinate + CoA <=> ADP + Orthophosphate + Succinyl-CoA (R00405, EC 6.2.1.5). Catalysed by succinyl-CoA synthetase alpha subunit: AFK25_05610; succinyl-CoA synthetase beta subunit: sucC (AFK25_05605).
(8) Succinyl-CoA => 2-Oxoglutarate. 2 Reduced ferredoxin + Succinyl-CoA + CO2 + 2 H+ <=> 2 Oxidized ferredoxin + 2-Oxoglutarate + CoA (R01197, EC 1.2.7.11, 1.2.7.3). Catalysed by 2-oxoglutarate/2-oxoacid ferredoxin oxidoreductase subunit alpha: AFK25_06755; 2-oxoglutarate/2-oxoacid ferredoxin oxidoreductase subunit beta: AFK25_06760.
(9) 2-Oxoglutarate => Isocitrate. Isocitrate + NADP+ <=> 2-Oxoglutarate + CO2 + NADPH + H+ (R00267, EC 1.1.1.42). Catalysed by isocitrate dehydrogenase: AFK25_11610.
(10) Isocitrate => cis-Aconitate. Isocitrate <=> cis-Aconitate + H2O (R01900, EC 4.2.1.3). Catalysed by aconitate hydratase A / 2-methylisocitrate dehydratase: AFK25_06930.
(11) cis-Aconitate => Citrate. Citrate <=> cis-Aconitate + H2O (R01325, EC 4.2.1.3). Catalysed by aconitate hydratase A / 2-methylisocitrate dehydratase: AFK25_06930.
(12) Citrate => (3S)-Citryl-CoA. Reaction R01322.
(13) (3S)-Citryl-CoA => Oxaloacetate + Acetyl-CoA. Reaction R00354.

[Further reactions]
Acetyl-CoA => Malonyl-CoA. ATP + Acetyl-CoA + HCO3- <=> ADP + Orthophosphate + Malonyl-CoA (R00742, EC 6.4.1.2). Catalysed by acetyl-CoA carboxylase, biotin carboxylase subunit: AFK25_01015, AFK25_09855; acetyl-CoA carboxylase carboxyl transferase subunit alpha: AFK25_11645; acetyl-CoA carboxylase carboxyl transferase subunit beta: AFK25_11650.
(S)-Methylmalonyl-CoA => (R)-Methylmalonyl-CoA. (R)-Methylmalonyl-CoA <=> (S)-Methylmalonyl-CoA (R02765, EC 5.1.99.1). Catalysed by methylmalonyl-CoA/ethylmalonyl-CoA epimerase: AFK25_09715.
(R)-Methylmalonyl-CoA <=> Succinyl-CoA (R00833, EC 5.4.99.2). Catalysed by methylmalonyl-CoA mutase: AFK25_09735, AFK25_09740.
Acetoacetyl-CoA => Acetyl-CoA. 2 Acetyl-CoA <=> CoA + Acetoacetyl-CoA (R00238, EC 2.3.1.9). Catalysed by acetyl-CoA C-acetyltransferase: AFK25_14020.
Formate + Tetrahydrofolate => 10-Formyltetrahydrofolate. Tetrahydrofolate + Formate + ATP <=> ADP + Orthophosphate + 10-Formyltetrahydrofolate (R00943, EC 6.3.4.3). Catalysed by formate--tetrahydrofolate ligase: AFK25_06395.
10-Formyltetrahydrofolate => 5,10-Methenyltetrahydrofolate. 5,10-Methenyltetrahydrofolate + H2O <=> 10-Formyltetrahydrofolate + H+ (R01655, EC 3.5.4.9). Catalysed by methylenetetrahydrofolate dehydrogenase (NADP+) / methenyltetrahydrofolate cyclohydrolase: AFK25_09840.
5,10-Methenyltetrahydrofolate => 5,10-Methylenetetrahydrofolate. 5,10-Methylenetetrahydrofolate + NADP+ <=> 5,10-Methenyltetrahydrofolate + NADPH (R01220, EC 1.5.1.5). Catalysed by methylenetetrahydrofolate dehydrogenase (NADP+) / methenyltetrahydrofolate cyclohydrolase: AFK25_09840.
Acetate => Acetyl-CoA. ATP + Acetate + CoA <=> AMP + Diphosphate + Acetyl-CoA (R00235, EC 6.2.1.1). Catalysed by acetyl-CoA synthetase: AFK25_11795, AFK25_11855.

This pathway is Carbon fixation pathways in prokaryotes - Anoxybacillus gonensis.
KEGG pathway agn00720
Class: Metabolism > Energy metabolism

[Modules complete in this genome]
Phosphate acetyltransferase-acetate kinase pathway, acetyl-CoA => acetate (M00579)
